A KEGG organism pathway
Organism: Aliivibrio salmonicida (Prokaryotes > Bacteria > other Gammaproteobacteria > Aliivibrio)
Derived from the reference map by orthology, which does not show that the pathway is active here.

Reaction sequence 1
1. Octanoyl-[acp] => [Lipoyl-carrier protein E2]-N6-octanoyl-L-lysine. Octanoyl-[acp] + Lipoyl-carrier protein E2 <=> [Lipoyl-carrier protein E2]-N6-octanoyl-L-lysine + Acyl-carrier protein (R12427, EC 2.3.1.181). Catalysed by lipoyl(octanoyl) transferase: lipB (VSAL_I0980).
2. [Lipoyl-carrier protein E2]-N6-octanoyl-L-lysine => Enzyme N6-(dihydrolipoyl)lysine. [Lipoyl-carrier protein E2]-N6-octanoyl-L-lysine + [Fe-S] cluster scaffold protein carrying a [4Fe-4S]2+ cluster + 2 S-Adenosyl-L-methionine + 2 Reduced [2Fe-2S] ferredoxin + 8 H+ <=> Enzyme N6-(dihydrolipoyl)lysine + [Fe-S] cluster scaffold protein + 2 Hydrogen sulfide + 4 Fe2+ + 2 L-Methionine + 2 5'-Deoxyadenosine + 2 Oxidized [2Fe-2S] ferredoxin (R12423, EC 2.8.1.8). Catalysed by lipoyl synthase: lipA (VSAL_I0979).
3. From the substrate of step 1: Octanoyl-[acp] => [Glycine cleavage system H]-N6-octanoyl-L-lysine. Octanoyl-[acp] + Glycine cleavage system H <=> [Glycine cleavage system H]-N6-octanoyl-L-lysine + Acyl-carrier protein (R12428, EC 2.3.1.181). Catalysed by lipoyl(octanoyl) transferase: lipB.
4. [Glycine cleavage system H]-N6-octanoyl-L-lysine => Dihydrolipoylprotein. [Glycine cleavage system H]-N6-octanoyl-L-lysine + [Fe-S] cluster scaffold protein carrying a [4Fe-4S]2+ cluster + 2 S-Adenosyl-L-methionine + 2 Reduced [2Fe-2S] ferredoxin + 8 H+ <=> Dihydrolipoylprotein + [Fe-S] cluster scaffold protein + 2 Hydrogen sulfide + 4 Fe2+ + 2 L-Methionine + 2 5'-Deoxyadenosine + 2 Oxidized [2Fe-2S] ferredoxin (R12424, EC 2.8.1.8). Catalysed by lipoyl synthase: lipA.

Reaction sequence 2
1. Glycine + Lipoylprotein <=> [Protein]-S8-aminomethyldihydrolipoyllysine + CO2 (R03425, EC 1.4.4.2). Catalysed by glycine cleavage system P protein (glycine dehydrogenase): gcvP (VSAL_II0765).
2. [Protein]-S8-aminomethyldihydrolipoyllysine + Tetrahydrofolate <=> Dihydrolipoylprotein + 5,10-Methylenetetrahydrofolate + Ammonia (R04125, EC 2.1.2.10). Catalysed by glycine cleavage system T protein (aminomethyltransferase): VSAL_II0496.
3. Dihydrolipoylprotein <=> Lipoylprotein. Dihydrolipoylprotein + NAD+ <=> Lipoylprotein + NADH + H+ (R03815, EC 1.8.1.4). Catalysed by dihydrolipoyl dehydrogenase: lpdA (VSAL_I2623), VSAL_I2712.
4. From the substrate of step 2: Glycine + Tetrahydrofolate => Ammonia + 5,10-Methylenetetrahydrofolate. Glycine + Tetrahydrofolate + NAD+ <=> 5,10-Methylenetetrahydrofolate + Ammonia + CO2 + NADH + H+ (R01221, EC 1.4.1.27). Catalysed by glycine cleavage system P protein (glycine dehydrogenase): gcvP; dihydrolipoyl dehydrogenase: lpdA, VSAL_I2712; glycine cleavage system T protein (aminomethyltransferase): VSAL_II0496; glycine cleavage system H protein: gcvH (VSAL_II0764).

Further reactions
- Pyruvate + Thiamin diphosphate => 2-(alpha-Hydroxyethyl)thiamine diphosphate. Pyruvate + Thiamin diphosphate <=> 2-(alpha-Hydroxyethyl)thiamine diphosphate + CO2 (R00014, EC 1.2.4.1). Catalysed by pyruvate dehydrogenase E1 component: aceE (VSAL_I2625).
- 2-(alpha-Hydroxyethyl)thiamine diphosphate + Enzyme N6-(lipoyl)lysine <=> [Dihydrolipoyllysine-residue acetyltransferase] S-acetyldihydrolipoyllysine + Thiamin diphosphate (R03270, EC 1.2.4.1). Catalysed by pyruvate dehydrogenase E1 component: aceE.
- Enzyme N6-(dihydrolipoyl)lysine <=> Enzyme N6-(lipoyl)lysine. Enzyme N6-(dihydrolipoyl)lysine + NAD+ <=> Enzyme N6-(lipoyl)lysine + NADH + H+ (R07618, EC 1.8.1.4). Catalysed by dihydrolipoyl dehydrogenase: lpdA, VSAL_I2712.
- 2-Oxoglutarate + Thiamin diphosphate => 3-Carboxy-1-hydroxypropyl-ThPP. 2-Oxoglutarate + Thiamin diphosphate <=> 3-Carboxy-1-hydroxypropyl-ThPP + CO2 (R00621, EC 1.2.4.2). Catalysed by 2-oxoglutarate dehydrogenase E1 component: sucA (VSAL_I0846).
- 3-Carboxy-1-hydroxypropyl-ThPP + Enzyme N6-(lipoyl)lysine <=> [Dihydrolipoyllysine-residue succinyltransferase] S-succinyldihydrolipoyllysine + Thiamin diphosphate (R03316, EC 1.2.4.2). Catalysed by 2-oxoglutarate dehydrogenase E1 component: sucA.
- [Dihydrolipoyllysine-residue succinyltransferase] S-glutaryldihydrolipoyllysine => Enzyme N6-(dihydrolipoyl)lysine + Glutaryl-CoA. Glutaryl-CoA + Enzyme N6-(dihydrolipoyl)lysine <=> CoA + [Dihydrolipoyllysine-residue succinyltransferase] S-glutaryldihydrolipoyllysine (R02571, EC 2.3.1.61). Catalysed by 2-oxoglutarate dehydrogenase E2 component (dihydrolipoamide succinyltransferase): sucB (VSAL_I0847).
- [Dihydrolipoyllysine-residue succinyltransferase] S-succinyldihydrolipoyllysine => Succinyl-CoA + Enzyme N6-(dihydrolipoyl)lysine. Succinyl-CoA + Enzyme N6-(dihydrolipoyl)lysine <=> CoA + [Dihydrolipoyllysine-residue succinyltransferase] S-succinyldihydrolipoyllysine (R02570, EC 2.3.1.61). Catalysed by 2-oxoglutarate dehydrogenase E2 component (dihydrolipoamide succinyltransferase): sucB.

The pathway described above: Lipoic acid metabolism - Aliivibrio salmonicida
KEGG pathway vsa00785
Class: Metabolism > Metabolism of cofactors and vitamins

Modules complete in this genome
- Glycine cleavage system (M00621)
- Lipoic acid biosynthesis, plants and bacteria, octanoyl-ACP => dihydrolipoyl-E2/H (M00881)
